MapMan bin: Carbohydrate metabolism > plastidial glycolysis > ATP-dependent phosphofructokinase
Species: Lonicera japonica
Database: MapMan bin assignment (PLAZA 5.0)
Identifier: 3.12.1
Parent bin: Carbohydrate metabolism > plastidial glycolysis

Genes assigned to this bin (3):
- Lj4C271G9
- Lju188C0T0
- Lj2C537G2
